# RNA biosynthesis > DNA-dependent RNA polymerase (Pol) complexes > Pol I-V shared regulatory components > subunit 10

Organism: Acer truncatum
Source: MapMan bin assignment (PLAZA 5.0)

Genes assigned to this bin (1):
- Atru.chr11.2061

Identifier: 15.1.6.8
Parent bin: RNA biosynthesis > DNA-dependent RNA polymerase (Pol) complexes > Pol I-V shared regulatory components
